MapMan bin: Protein homeostasis > ubiquitin-proteasome system > ubiquitin-fold protein conjugation > ubiquitin conjugation (ubiquitylation) > polyubiquitination > ligating E3 protein (RGLG)
Species: Citrus clementina
Database: MapMan bin assignment (PLAZA 5.0)
Identifier: 19.2.2.1.5.2
Parent bin: Protein homeostasis > ubiquitin-proteasome system > ubiquitin-fold protein conjugation > ubiquitin conjugation (ubiquitylation) > polyubiquitination

Genes assigned to this bin (6):
LOC18031600, LOC18042210, LOC18045136, LOC18046046, LOC18048261, LOC18051789
